Methane metabolism - Saccharolobus shibatae
KEGG pathway sshi00680
Organism: Saccharolobus shibatae (Prokaryotes > Archaea > Thermoproteota > Saccharolobus)
The steps and any description are KEGG's general ones. This genome's genes are matched to them by orthology.
Class: Metabolism > Energy metabolism

Methane is metabolized principally by methanotrophs and methanogens in the global carbon cycle. Methanotrophs consume methane as the only source of carbon, while methanogens produce methane as a metabolic byproduct. Methylotrophs, which are microorganisms that can obtain energy for growth by oxidizing one-carbon compounds, such as methanol and methane, are situated between methanotrophs and methanogens. Methanogens can obtain energy for growth by converting a limited number of substrates to methane under anaerobic conditions. Three types of methanogenic pathways are known: CO2 to methane, methanol to methane, and acetate to methane. Methanogens use 2-mercaptoethanesulfonate (CoM; coenzyme M) as the terminal methyl carrier in methanogenesis and have four enzymes for CoM biosynthesis. Coenzyme B-Coenzyme M heterodisulfide reductase (Hdr), requiring for the final reaction steps of methanogenic pathway, is divided into two types: cytoplasmic HdrABC in most methanogens and membrane-bound HdrED in Methanosarcina species. In methanotrophs and methyltrophs methane is oxidized to form formaldehyde, which is at the diverging point for further oxidation to CO2 for energy source and assimilation for biosynthesis. There are three pathways that convert formaldehyde to C2 or C3 compounds: serine pathway, ribulose monophosphate pathway, and xylulose monophosphate pathway. The first two pathways are found in prokaryotes and the third is found in yeast. As a special case of methylotrophs, various amines can be used as carbon sources in trimethylamine metabolism.

[Formaldehyde assimilation, serine pathway (module M00346, partly present)]
Step 1: Glycine => L-Serine. 5,10-Methylenetetrahydrofolate + Glycine + H2O <=> Tetrahydrofolate + L-Serine (R00945, EC 2.1.2.1). Catalysed by glycine hydroxymethyltransferase: J5U23_02854.
Step 2: L-Serine => Hydroxypyruvate. Reaction R00588. No gene is listed for this step.
Step 3: Hydroxypyruvate => D-Glycerate. Reaction R01388. No gene is listed for this step.
Step 4: D-Glycerate => 2-Phospho-D-glycerate. D-Glycerate + ATP <=> 2-Phospho-D-glycerate + ADP (R08572, EC 2.7.1.165). Catalysed by glycerate 2-kinase: J5U23_02743.
Step 5: 2-Phospho-D-glycerate <=> Phosphoenolpyruvate. 2-Phospho-D-glycerate <=> Phosphoenolpyruvate + H2O (R00658, EC 4.2.1.11). Catalysed by enolase 1/2/3: J5U23_02562.
Step 6: Phosphoenolpyruvate => Oxaloacetate. Orthophosphate + Oxaloacetate <=> H2O + Phosphoenolpyruvate + CO2 (R00345, EC 4.1.1.31). Catalysed by phosphoenolpyruvate carboxylase: J5U23_01063.
Step 7: Oxaloacetate => (S)-Malate. (S)-Malate + NAD+ <=> Oxaloacetate + NADH + H+ (R00342, EC 1.1.1.37). Catalysed by malate dehydrogenase: J5U23_00908.
Step 8: (S)-Malate => L-Malyl-CoA. Reaction R01256. No gene is listed for this step.
Step 9: L-Malyl-CoA => Glyoxylate. Reaction R00473. No gene is listed for this step.
Step 10: Glyoxylate => Glycine. Reaction R00588. No gene is listed for this step.

[Further reactions]
Acetate <=> Acetyl-CoA. ATP + Acetate + CoA <=> AMP + Diphosphate + Acetyl-CoA (R00235, EC 6.2.1.1). Catalysed by acetyl-CoA synthetase: J5U23_00612, J5U23_01026, J5U23_02192, J5U23_02216, J5U23_02225, J5U23_02276, J5U23_02282.
(2R)-3-Sulfolactate => 3-Sulfopyruvate. (2R)-3-Sulfolactate + NAD+ <=> 3-Sulfopyruvate + NADH + H+ (R07136, EC 1.1.1.37). Catalysed by malate dehydrogenase: J5U23_00908.
Glycerone phosphate <=> D-Fructose 1,6-bisphosphate. D-Fructose 1,6-bisphosphate <=> Glycerone phosphate + D-Glyceraldehyde 3-phosphate (R01068, EC 4.1.2.13). Catalysed by fructose 1,6-bisphosphate aldolase/phosphatase: J5U23_03181; fructose-bisphosphate aldolase, class I: J5U23_00271.
D-Fructose 1,6-bisphosphate => D-Fructose 6-phosphate. D-Fructose 1,6-bisphosphate + H2O <=> D-Fructose 6-phosphate + Orthophosphate (R00762, EC 3.1.3.11). Catalysed by fructose 1,6-bisphosphate aldolase/phosphatase: J5U23_03181.
D-Ribulose 5-phosphate + Formaldehyde <=> D-arabino-Hex-3-ulose 6-phosphate (R05338, EC 4.1.2.43). Catalysed by 3-hexulose-6-phosphate synthase: J5U23_00054.
D-arabino-Hex-3-ulose 6-phosphate <=> D-Fructose 6-phosphate (R05339, EC 5.3.1.27). Catalysed by 6-phospho-3-hexuloisomerase: J5U23_00112.
3-Phospho-D-glycerate => 3-Phosphonooxypyruvate. 3-Phospho-D-glycerate + NAD+ <=> 3-Phosphonooxypyruvate + NADH + H+ (R01513, EC 1.1.1.95). Catalysed by D-3-phosphoglycerate dehydrogenase / 2-oxoglutarate reductase: J5U23_02570.
L-Serine => 5,10-Methylenetetrahydromethanopterin. L-Serine + 5,6,7,8-Tetrahydromethanopterin <=> 5,10-Methylenetetrahydromethanopterin + Glycine + H2O (R09099, EC 2.1.2.1). Catalysed by glycine hydroxymethyltransferase: J5U23_02854.
2-Phospho-D-glycerate <=> 3-Phospho-D-glycerate (R01518, EC 5.4.2.11, 5.4.2.12). Catalysed by 2,3-bisphosphoglycerate-dependent phosphoglycerate mutase: J5U23_01046; 2,3-bisphosphoglycerate-independent phosphoglycerate mutase: J5U23_03019.
Formate => CO2. Formate + NAD+ <=> H+ + CO2 + NADH (R00519, EC 1.17.1.9). Catalysed by formate dehydrogenase major subunit: J5U23_00638, J5U23_02454.
Acetyl-CoA => Pyruvate. 2 Reduced ferredoxin + Acetyl-CoA + CO2 + 2 H+ <=> 2 Oxidized ferredoxin + Pyruvate + CoA (R01196, EC 1.2.7.1). Catalysed by pyruvate ferredoxin oxidoreductase alpha subunit: J5U23_00743, J5U23_01947; pyruvate ferredoxin oxidoreductase beta subunit: J5U23_00744, J5U23_01946, J5U23_01992; pyruvate ferredoxin oxidoreductase delta subunit: J5U23_00742, J5U23_01948, J5U23_01994; pyruvate ferredoxin oxidoreductase gamma subunit: J5U23_00741, J5U23_01995.
Pyruvate => Phosphoenolpyruvate. ATP + Pyruvate + H2O <=> AMP + Phosphoenolpyruvate + Orthophosphate (R00199, EC 2.7.9.2). Catalysed by pyruvate, water dikinase: J5U23_02590.

[Compounds on the reference map, across all species]
CO2; Pyruvate; Acetyl-CoA; Acetate; Oxaloacetate; Glycine; Glyoxylate; Formate; L-Serine; Formaldehyde; Phosphoenolpyruvate; L-Tyrosine; D-Fructose 6-phosphate; Tetrahydrofolate; Glycerone phosphate; D-Glyceraldehyde 3-phosphate; Methanol; 5,10-Methylenetetrahydrofolate; (S)-Malate; Hydroxypyruvate; Glycerone; 3-Phospho-D-glycerate; D-Ribulose 5-phosphate; Methylamine; Acetyl phosphate; D-Xylulose 5-phosphate; CO; D-Glycerate; 2-Oxoadipate; D-Fructose 1,6-bisphosphate; Tyramine; Dimethylamine; Trimethylamine; Sulfoacetaldehyde; 2-Phospho-D-glycerate; Methanofuran; Coenzyme F420; Formylmethanofuran; O-Phospho-L-serine; S-Formylglutathione; N-Methyl-L-glutamate; Reduced coenzyme F420; Trimethylamine N-oxide; 5,6,7,8-Tetrahydromethanopterin; 5-Formyl-5,6,7,8-tetrahydromethanopterin; Methane; 3-Phosphonooxypyruvate; Coenzyme M; 2-(Methylthio)ethanesulfonate; 5,10-Methenyltetrahydromethanopterin; L-Malyl-CoA; 5,10-Methylenetetrahydromethanopterin; 5-Methyl-5,6,7,8-tetrahydromethanopterin; Coenzyme B; 5-Amino-6-(1-D-ribitylamino)uracil; Coenzyme M 7-mercaptoheptanoylthreonine-phosphate heterodisulfide; 3-Sulfopyruvate; D-arabino-Hex-3-ulose 6-phosphate; (2R)-O-Phospho-3-sulfolactate; (2R)-3-Sulfolactate; S-(Hydroxymethyl)glutathione; (R)-(Homo)2-citrate; 2-Oxopimelate; 2-Oxosuberate; 7-Oxoheptanoic acid; 7-Mercaptoheptanoic acid; 7-Mercaptoheptanoylthreonine; (-)-threo-Iso(homo)2-citrate; (R)-(Homo)3-citrate; (-)-threo-Iso(homo)3-citrate; 5-Methyl-H4SPT; Tetrahydrosarcinapterin; Coenzyme F420-3; Coenzyme F420-1; Coenzyme F420-0; 7,8-Didemethyl-8-hydroxy-5-deazariboflavin; (2S)-Lactyl-2-diphospho-5'-guanosine; (2S)-2-Phospholactate; cis-(Homo)2-aconitate; cis-(Homo)3-aconitate; gamma-Glutamyltyramine; (5-Formylfuran-3-yl)methyl phosphate; [5-(Aminomethyl)furan-3-yl]methyl phosphate; [5-(Aminomethyl)furan-3-yl]methyl diphosphate; (4-{4-[2-(gamma-L-Glutamylamino)ethyl]phenoxymethyl}furan-2-yl)methanamine; 5-Amino-5-(4-hydroxybenzyl)-6-(D-ribitylimino)-5,6-dihydrouracil; Dehydro coenzyme F420-0; Enolpyruvoyl-2-diphospho-5'-guanosine

[Related pathways]
Glycolysis / Gluconeogenesis; Pentose phosphate pathway; Glycine, serine and threonine metabolism; Lysine biosynthesis; Glyoxylate and dicarboxylate metabolism; Other carbon fixation pathways; Riboflavin metabolism; Folate biosynthesis; Nitrogen metabolism; Sulfur metabolism
